Pyruvate metabolism in Anoxybacillus tepidamans PS2
Subsystem of EMBL GEMs Anoxybacillus tepidamans PS2, a genome-scale metabolic model of Anoxybacillus tepidamans PS2. It holds 7 reactions and 7 genes.
The model file names no subsystems; reactions are grouped by the subsystem or pathway that their identifiers have in BiGG, VMH, KEGG or MetaCyc, so a group may be only a fragment of its pathway.

1. Acetate kinase (ACKr), EC 2.7.2.15
   Acetate + ATP <-> Acetyl phosphate + ADP  (cytosol)
   Genes: WP_027409649.1

2. Phosphotransacetylase (PTAr), EC 2.3.1.8
   Acetyl-CoA + Phosphate <-> Acetyl phosphate + CoA  (cytosol)
   Genes: WP_027408072.1

3. Acetyl-CoA synthetase (ACS), EC 6.2.1.1
   Acetate + ATP + CoA -> Acetyl-CoA + AMP + Diphosphate  (cytosol)
   Genes: WP_027409111.1 or WP_027409630.1 or (WP_027409630.1 and WP_027409641.1)

4. Lactate racemase (LacR), EC 5.1.2.1
   L-Lactate <-> D-Lactate  (cytosol)

5. Oxaloacetate decarboxylase (OAADC), EC 4.1.1.3
   H+ + Oxaloacetate -> CO2 + Pyruvate  (cytosol)
   Genes: WP_027410433.1

6. Alcohol dehydrogenase  reverse rxn  acetaldehyde   ethanol (ALCD2ir), EC 1.1.1.71
   Acetaldehyde + H+ + NADH -> Ethanol + NAD+  (cytosol)
   Genes: WP_027409684.1

7. Alcohol dehydrogenase (ethanol) (ALCD2x), EC 1.1.1.71
   Ethanol + NAD+ <-> Acetaldehyde + H+ + NADH  (cytosol)
   Genes: WP_027409684.1

Genes: WP_027409649.1, WP_027409111.1, WP_027409630.1, WP_027409641.1, WP_027409684.1, WP_027410433.1, WP_027408072.1